Organism: Tichowtungia aerotolerans. Proteins placed by automatic annotation (unreviewed entries).

Sub-pathway: L-seryl-tRNA(Sec) from L-serine and tRNA(Sec)
Step 1 of 1: serine--tRNA ligase (EC 6.1.1.11). Genes: serS (GT409_08500, A0A6P1M638)
  tRNA(Sec) + L-serine + ATP = L-seryl-tRNA(Sec) + AMP + diphosphate + H(+) [RHEA:42580]
  tRNA(Ser) + L-serine + ATP = L-seryl-tRNA(Ser) + AMP + diphosphate + H(+) [RHEA:12292]

Pathway: selenocysteinyl-tRNA(Sec) biosynthesis (aminoacyl-trna biosynthesis) in Tichowtungia aerotolerans.
